A KEGG organism pathway
Organism: Cricetulus griseus (Chinese hamster) (Eukaryotes > Animals > Mammals > Rodents)
Genes are placed on KEGG's reference pathway by orthology. The organism may not use every step.

[Interactions and regulation (reference wiring, genes placed by orthology)]
  Tnf activates Tnfrsf1a.
  Tnfrsf1a activates Tradd.
  Tnfrsf1a dissociates from Bag4.
  Traf2/Traf5 activates Map3k7, Map3k14 and Birc2/100761700 [BIRC2_3].
  Birc2/100761700 [BIRC2_3] ubiquitinates Ripk1.
  Ripk1 activates Ikbkg.
  Map3k7 phosphorylates Map2k4/Map2k7, Map2k3/100771767 [MAP2K6] and Ikbkb.
  Map2k3/100771767 [MAP2K6] phosphorylates Mapk14 group (Mapk14, Mapk12, Mapk11, Mapk13).
  Mapk14 group acts indirectly on Rps6ka5/Rps6ka4.
  Rps6ka5/Rps6ka4 activates Creb1 group (Creb1, Creb3l1, Creb3l4, Creb3l2, Creb3, Creb3l3, Atf2, Atf4, Creb5, Atf6b).
  Map2k4/Map2k7 phosphorylates Mapk9/Mapk8/100754361 [JNK].
  Mapk9/Mapk8/100754361 [JNK] acts indirectly on Fos/113834001 [JUN].
  Mapk9/Mapk8/100754361 [JNK] activates Itch by phosphorylation.
  Itch inhibits Cflar.
  Cflar inhibits Casp8.
  Casp8 activates Casp7 and Casp3.
  Ikbkb phosphorylates Nfkbia.
  Nfkbia dissociates from Rela/Nfkb1.
  Rela/Nfkb1 induces expression of Cflar.
  Map3k14 phosphorylates Chuk.
  Map3k5 activates Map2k4/Map2k7.
  Map3k8 activates Map2k4/Map2k7.
  Map3k8 phosphorylates Map2k1/103158537 [MAP2K1]/113835540 [MAP2K1].
  Map2k1/103158537 [MAP2K1]/113835540 [MAP2K1] phosphorylates Mapk3/Mapk1.
  Mapk3/Mapk1 acts indirectly on Rps6ka5/Rps6ka4.
  Ripk1 binds Ripk3.
  Ripk3 phosphorylates Mlkl.
  Mlkl activates Pgam5.
  Ripk1 activates Fadd by phosphorylation.
  Fadd activates Casp8.
  Pgam5 activates Dnm1l by dephosphorylation.
  Tnf/Lta activates Tnfrsf1b.
  Tnfrsf1b activates Traf2 and Dab2ip.
  Tnfrsf1b indirectly activates Irf1.
  Traf2 activates Pik3ca group (Pik3ca, Pik3cb, Pik3cd, Pik3r1, Pik3r2, 100774067 [PIK3R1_2_3]), Map3k14 and Birc2/100761700 [BIRC2_3].
  Map3k14 phosphorylates Ikbkg/Ikbkb/Chuk.
  Ikbkg/Ikbkb/Chuk phosphorylates Nfkbia.
  Pik3ca group acts indirectly on Akt3/Akt2/Akt1 (phosphorylation).
  Birc2/100761700 [BIRC2_3] activates Ripk1.
  Ripk1 activates Map2k3.
  Map2k3 phosphorylates Mapk14 group.
  Dab2ip acts indirectly on Mapk9/Mapk8/100754361 [JNK].
  Mapk9/Mapk8/100754361 [JNK] phosphorylates 113834001 [JUN].
  Irf1 induces expression of Ifnb1.

[Genes]
  Pik3ca (100689251): phosphatidylinositol 4,5-bisphosphate 3-kinase catalytic subunit alpha isoform isoform X1 [K00922; EC 2.7.1.153]
  Pik3cb (100689252): phosphatidylinositol 4,5-bisphosphate 3-kinase catalytic subunit beta isoform isoform X2 [K00922; EC 2.7.1.153]
  Pik3cd (100769225): phosphatidylinositol 4,5-bisphosphate 3-kinase catalytic subunit delta isoform isoform X2 [K00922; EC 2.7.1.153]
  Mmp3 (100754565): stromelysin-1 isoform X2 [K01394; EC 3.4.24.17]
  Mmp9 (100770707): matrix metalloproteinase-9 [K01403; EC 3.4.24.35]
  Casp3 (100689061): caspase-3 [K02187; EC 3.4.22.56]
  Fadd (100774599): FAS-associated death domain protein isoform X1 [K02373]
  Nfkb1 (100770607): nuclear factor NF-kappa-B p105 subunit isoform X3 [K02580]
  Pik3r1 (100750761): phosphatidylinositol 3-kinase regulatory subunit alpha isoform X1 [K02649]
  Pik3r2 (100771181): phosphatidylinositol 3-kinase regulatory subunit beta isoform X2 [K02649]
  100774067: phosphatidylinositol 3-kinase regulatory subunit gamma isoform X1 [K02649]
  Ripk1 (100761116): receptor-interacting serine/threonine-protein kinase 1 [K02861; EC 2.7.11.1]
  Tnf (100764780): tumor necrosis factor isoform X1 [K03156]
  Tnfrsf1a (100765017): tumor necrosis factor receptor superfamily member 1A isoform X2 [K03158]
  Tradd (100758679): tumor necrosis factor receptor type 1-associated DEATH domain protein [K03171]
  Traf1 (100756802): TNF receptor-associated factor 1 isoform X2 [K03172]
  Traf2 (100762099): TNF receptor-associated factor 2 isoform X1 [K03173; EC 2.3.2.27]
  Traf3 (100756323): TNF receptor-associated factor 3 isoform X1 [K03174]
  Map2k1 (100689403): dual specificity mitogen-activated protein kinase kinase 1 [K04368; EC 2.7.12.2]
  103158537: Unknown dual specificity mitogen-activated protein kinase kinase 1-like isoform X2 [K04368; EC 2.7.12.2]
  113835540: dual specificity mitogen-activated protein kinase kinase 1-like isoform X1 [K04368; EC 2.7.12.2]
  Mapk3 (100753149): mitogen-activated protein kinase 3 isoform X2 [K04371; EC 2.7.11.24]
  Mapk1 (100759514): mitogen-activated protein kinase 1 isoform X2 [K04371; EC 2.7.11.24]
  Atf4 (100689386): cyclic AMP-dependent transcription factor ATF-4 [K04374]
  Fos (100689418): proto-oncogene c-Fos [K04379]
  Fas (100762537): tumor necrosis factor receptor superfamily member 6 isoform X1 [K04390]
  Casp7 (100766857): caspase-7 isoform X1 [K04397; EC 3.4.22.60]
  Casp8 (100689369): caspase-8 [K04398; EC 3.4.22.61]
  Tab1 (100771613): TGF-beta-activated kinase 1 and MAP3K7-binding protein 1 [K04403]
  Tab2 (100759882): TGF-beta-activated kinase 1 and MAP3K7-binding protein 2 [K04404]
  Map3k8 (100759538): mitogen-activated protein kinase kinase kinase 8 [K04415; EC 2.7.11.25]
  Map3k5 (100752376): mitogen-activated protein kinase kinase kinase 5 isoform X2 [K04426; EC 2.7.11.25]
  Map3k7 (100774341): mitogen-activated protein kinase kinase kinase 7 isoform X2 [K04427; EC 2.7.11.25]
  Map2k4 (100770977): dual specificity mitogen-activated protein kinase kinase 4 isoform X2 [K04430; EC 2.7.12.2]
  Map2k7 (100754421): dual specificity mitogen-activated protein kinase kinase 7 isoform X3 [K04431; EC 2.7.12.2]
  Map2k3 (100756793): dual specificity mitogen-activated protein kinase kinase 3 isoform X3 [K04432; EC 2.7.12.2]
  100771767: dual specificity mitogen-activated protein kinase kinase 6 [K04433; EC 2.7.12.2]
  100754361: mitogen-activated protein kinase 10 isoform X5 [K04440; EC 2.7.11.24]
  Mapk9 (100764964): mitogen-activated protein kinase 9 isoform X1 [K04440; EC 2.7.11.24]
  Mapk8 (100771734): mitogen-activated protein kinase 8 isoform X1 [K04440; EC 2.7.11.24]
  Mapk14 (100689104): mitogen-activated protein kinase 14 isoform X3 [K04441; EC 2.7.11.24]
  Mapk12 (100754042): mitogen-activated protein kinase 12 isoform X1 [K04441; EC 2.7.11.24]
  Mapk11 (100759172): mitogen-activated protein kinase 11 isoform X2 [K04441; EC 2.7.11.24]
  Mapk13 (100763519): mitogen-activated protein kinase 13 isoform X2 [K04441; EC 2.7.11.24]
  Rps6ka5 (100753249): ribosomal protein S6 kinase alpha-5 isoform X4 [K04445; EC 2.7.11.1]
  113834001: transcription factor AP-1 [K04448]
  Atf2 (100754663): cyclic AMP-dependent transcription factor ATF-2 isoform X1 [K04450]
  Akt3 (100752454): RAC-gamma serine/threonine-protein kinase [K04456; EC 2.7.11.1]
  Akt2 (100768351): RAC-beta serine/threonine-protein kinase isoform X2 [K04456; EC 2.7.11.1]
  Akt1 (100769460): RAC-alpha serine/threonine-protein kinase isoform X2 [K04456; EC 2.7.11.1]
  Map3k14 (100766459): mitogen-activated protein kinase kinase kinase 14 isoform X3 [K04466; EC 2.7.11.25]
  Chuk (100754432): inhibitor of nuclear factor kappa-B kinase subunit alpha isoform X5 [K04467; EC 2.7.11.10]
  Il1b (100775079): interleukin-1 beta [K04519]
  Socs3 (100769267): suppressor of cytokine signaling 3 [K04696]
  Cflar (100757136): CASP8 and FADD-like apoptosis regulator isoform X1 [K04724]
  Xiap (100689374): baculoviral IAP repeat-containing protein 4 [K04725; EC 2.3.2.27]
  Nfkbia (100754153): NF-kappa-B inhibitor alpha isoform X2 [K04734]
  Rela (100763542): transcription factor p65 isoform X4 [K04735]
  Tnfrsf1b (100774542): tumor necrosis factor receptor superfamily member 1B isoform X2 [K05141]
  Il18r1 (100758160): interleukin-18 receptor 1 [K05173]
  Il6 (100689186): interleukin-6 [K05405]
  Ifnb1 (103160615): interferon beta [K05415]
  Lif (100758301): leukemia inhibitory factor isoform X3 [K05419]
  Csf2 (100765221): granulocyte-macrophage colony-stimulating factor [K05427]
  Il15 (100772160): interleukin-15 isoform X1 [K05433]
  Vegfc (100753419): vascular endothelial growth factor C isoform X1 [K05449]
  Vegfd (100773421): vascular endothelial growth factor D isoform X1 [K05449]
  Csf1 (100767142): macrophage colony-stimulating factor 1 isoform X1 [K05453]
  Lta (100765068): lymphotoxin-alpha [K05468]
  Cxcl1 (100689059): growth-regulated alpha protein precursor [K05505]
  Cxcl3 (100689100): C-X-C motif chemokine 3 precursor [K05505]
  100759933: C-X-C motif chemokine 5 [K05506]
  Cx3cl1 (100760591): fractalkine [K05508]
  Itch (100751263): E3 ubiquitin-protein ligase Itchy homolog [K05632; EC 2.3.2.26]
  Creb1 (100761582): cyclic AMP-responsive element-binding protein 1 isoform X1 [K05870]
  Jag1 (100750525): protein jagged-1 isoform X3 [K06052]
  Adam17 (100684971): disintegrin and metalloproteinase domain-containing protein 17 precursor [K06059; EC 3.4.24.86]
  Icam1 (100689428): intercellular adhesion molecule 1 precursor [K06490]
  Sele (100761871): LOW QUALITY PROTEIN: E-selectin [K06494]
  Vcam1 (100761508): vascular cell adhesion protein 1 isoform X3 [K06527]
  Ikbkb (100750488): inhibitor of nuclear factor kappa-B kinase subunit beta isoform X1 [K07209; EC 2.7.11.10]
  Ikbkg (100759762): NF-kappa-B essential modulator isoform X6 [K07210]
  Mmp14 (100689336): matrix metalloproteinase-14 precursor [K07763; EC 3.4.24.80]
  Cyld (100758070): ubiquitin carboxyl-terminal hydrolase CYLD isoform X1 [K08601; EC 3.4.19.12]
  Ripk3 (100768712): receptor-interacting serine/threonine-protein kinase 3 [K08847; EC 2.7.11.1]
  Mlkl (100772478): mixed lineage kinase domain-like protein [K08849; EC 2.7.11.1]
  Junb (100756141): transcription factor jun-B isoform X2 [K09028]
  Creb5 (100764159): cyclic AMP-responsive element-binding protein 5 [K09047]
  Creb3l1 (100762192): cyclic AMP-responsive element-binding protein 3-like protein 1 isoform X2 [K09048]
  Creb3l4 (100766300): cyclic AMP-responsive element-binding protein 3-like protein 4 isoform X1 [K09048]
  Creb3l2 (100771872): cyclic AMP-responsive element-binding protein 3-like protein 2 isoform X2 [K09048]
  Creb3 (100772940): cyclic AMP-responsive element-binding protein 3 [K09048]
  Creb3l3 (100774488): cyclic AMP-responsive element-binding protein 3-like protein 3 isoform X1 [K09048]
  Atf6b (100767112): cyclic AMP-dependent transcription factor ATF-6 beta isoform X2 [K09049]
  Bcl3 (100751077): B-cell lymphoma 3 protein isoform X2 [K09258]
  Irf1 (100756092): interferon regulatory factor 1 isoform X2 [K09444]
  Bag4 (100753192): BAG family molecular chaperone regulator 4 [K09558]
  Traf5 (100760758): TNF receptor-associated factor 5 isoform X1 [K09849]
  Nod2 (100759694): nucleotide-binding oligomerization domain-containing protein 2 isoform X1 [K10165]
  Tnfaip3 (100771931): tumor necrosis factor alpha-induced protein 3 isoform X1 [K11859; EC 3.4.19.12]
  Ptgs2 (100751220): prostaglandin G/H synthase 2 [K11987; EC 1.14.99.1]
  Ccl5 (100773745): C-C motif chemokine 5 [K12499]
  Cxcl10 (100770195): C-X-C motif chemokine 10 [K12671]
  Tab3 (100752839): TGF-beta-activated kinase 1 and MAP3K7-binding protein 3 isoform X1 [K12793]
  100763833: C-C motif chemokine 2 [K14624]
  100764122: C-C motif chemokine 12-like [K14624]
  Ccl20 (100756991): C-C motif chemokine 20 isoform X1 [K14625]
  Pgam5 (100750483): serine/threonine-protein phosphatase PGAM5, mitochondrial isoform X3 [K15637; EC 3.1.3.16]
  Birc2 (100756596): baculoviral IAP repeat-containing protein 2 isoform X1 [K16060]
  100761700: baculoviral IAP repeat-containing protein 3 isoform X2 [K16060]
  Edn1 (100768493): endothelin-1 [K16366]
  Rps6ka4 (100750354): ribosomal protein S6 kinase alpha-4 isoform X3 [K16510; EC 2.7.11.1]
  Dnm1l (100750819): dynamin-1-like protein isoform X9 [K17065; EC 3.6.5.5]
  Dab2ip (100752536): disabled homolog 2-interacting protein isoform X1 [K19901]
  100768591: FERM domain-containing protein 8 isoform X4 [K23972]

Name of this pathway: TNF signaling pathway - Cricetulus griseus (Chinese hamster)
KEGG pathway cge04668
Class: Environmental Information Processing > Signal transduction

Tumor necrosis factor (TNF), as a critical cytokine, can induce a wide range of intracellular signal pathways including apoptosis and cell survival as well as inflammation and immunity. Activated TNF is assembled to a homotrimer and binds to its receptors (TNFR1, TNFR2) resulting in the trimerization of TNFR1 or TNFR2. TNFR1 is expressed by nearly all cells and is the major receptor for TNF (also called TNF-alpha). In contrast, TNFR2 is expressed in limited cells such as CD4 and CD8 T lymphocytes, endothelial cells, microglia, oligodendrocytes, neuron subtypes, cardiac myocytes, thymocytes and human mesenchymal stem cells. It is the receptor for both TNF and LTA (also called TNF-beta). Upon binding of the ligand, TNFR mediates the association of some adaptor proteins such as TRADD or TRAF2, which in turn initiate recruitment of signal transducers. TNFR1 signaling induces activation of many genes, primarily controlled by two distinct pathways, NF-kappa B pathway and the MAPK cascade, or apoptosis and necroptosis. TNFR2 signaling activates NF-kappa B pathway including PI3K-dependent NF-kappa B pathway and JNK pathway leading to survival.
